Organism: Arabidopsis thaliana
Source: PlantRegMap
Method: promoter motif matches that lie in conserved elements or pass the FunTFBS conservation filter

Targets with a functional binding site (FunTFBS) (38):
AT4G09640, LST8-1, AT2G29920, AT3G49440, AT5G40400, AT1G50750, AT1G79540, AT3G11285, AT1G79890, CRT1a, La2, TLP5, AT3G11280, LAX1, AT1G64850, U6acat, AT4G29930, AT2G16890, HAF2, GSTU14, AT5G26330, FAD7, AT3G48600, AT2G35615, AT4G22280,
AT3G15530, AT4G39150, AT5G19740, LCR67, AT3G56270, SIGA, AT3G31910, AT4G39160, AT5G27220, AT4G14103, MDH, AT5G03545, AT4G25740

Targets with a motif in a conserved element (327):
ABCI17, ABIL1, ADA2A, AFH1, AGP40, AHBP-1B, ANL2, APS2, ARF10, ARF4, ARK3, ARLA1A, AT1G04930, AT1G04945, AT1G07615, AT1G08950, AT1G09730, AT1G09740, AT1G10610, AT1G10690, AT1G11915, AT1G12330, AT1G13030, AT1G13570, AT1G14990,
AT1G15290, AT1G15760, AT1G17940, AT1G18910, AT1G19485, AT1G19930, AT1G21070, AT1G21440, AT1G21530, AT1G24040, AT1G26580, AT1G27430, AT1G27640, AT1G28815, AT1G29000, AT1G31710, AT1G32760, AT1G32930, AT1G35780, AT1G43900, AT1G48870, AT1G52100, AT1G52470, AT1G52700, AT1G53345,
AT1G53460, AT1G53660, AT1G56000, AT1G60680, AT1G61030, AT1G63100, AT1G63790, AT1G66110, AT1G67450, AT1G67510, AT1G67530, AT1G69572, AT1G73780, AT1G74448, AT1G74450, AT1G76110, AT1G76892, AT1G77060, AT1G78810, AT1G78890, AT2G02170, AT2G07684, AT2G07713, AT2G07741, AT2G07835,
AT2G13422, AT2G15440, AT2G19230, AT2G21290, AT2G21760, AT2G24545, AT2G26100, AT2G26780, AT2G27770, AT2G27940, AT2G28810, AT2G32360, AT2G33796, AT2G35490, AT2G36280, AT2G36835, AT2G37400, AT2G37555, AT2G38240, AT2G39430, AT2G39630, AT2G39710, AT2G43137, AT2G43138, AT2G43200,
AT2G43850, AT2G43870, AT2G43871, AT2G44255, AT2G44730, AT2G44735, AT2G45590, AT2G47500, AT3G01520, AT3G07055, AT3G09800, AT3G10810, AT3G13980, AT3G14410, AT3G15300, AT3G16800, AT3G17670, AT3G18410, AT3G19240, AT3G19560, AT3G22620, AT3G23160, AT3G23770, AT3G24880, AT3G25805,
AT3G26140, AT3G26370, AT3G27400, AT3G28690, AT3G49930, AT3G51370, AT3G53190, AT3G54830, AT3G55190, AT3G55230, AT3G56590, AT3G56760, AT3G57570, AT3G58690, AT3G58877, AT3G59110, AT3G59800, AT3G60920, AT3G61825, AT3G61870, AT3G62360, AT3G62370, AT3G63450, AT4G00030, AT4G03480,
AT4G05220, AT4G12290, AT4G15650, AT4G18490, AT4G19430, AT4G21720, AT4G22290, AT4G23040, AT4G23970, AT4G27360, AT4G28706, AT4G29870, AT4G30130, AT4G31240, AT4G33120, AT4G34450, AT4G35750, AT4G37520, AT4G37530, AT5G01010, AT5G05200, AT5G05210, AT5G05790, AT5G05910, AT5G05985,
AT5G06940, AT5G07640, AT5G08780, AT5G10504, AT5G11550, AT5G12150, AT5G14680, AT5G15790, AT5G16550, AT5G17760, AT5G19485, AT5G20260, AT5G20740, AT5G20820, AT5G24190, AT5G25430, AT5G26070, AT5G26160, AT5G27390, AT5G27400, AT5G27410, AT5G28390, AT5G35940, AT5G41960, AT5G42092,
AT5G44350, AT5G45472, AT5G46105, AT5G47635, AT5G48730, AT5G49610, AT5G56200, AT5G58150, AT5G61610, AT5G63390, AT5G64680, AT5G65740, AT5G65750, AT5G66755, ATGSTF13, ATH13, ATMG00300, ATMG00400, ATMG00740, ATMG00940, ATMG01240, ATOEP16-2, ATP-PRT1, ATPC1, BCA4,
BLH1, BUB3.1, CDF1, CINV2, CIP7, CNGC14, CNGC6, COI1, COX10, CYCD7;1, CYSA, ddf2, DEG1, DEG10, DJ1A, DOGT1, DPE1, EC1.3, emb1688, EMB3111, ENA, ERF104, ESE3, EXPA11, EXPA15,
FD, FDM2, FEZ, FLA21, G2484-1, GATA12, GCN2, GCS1, GLIP7, GOX2, GRP2B, GUN4, HA3, HAI1, IQD16, KAT5, KCS14, LBD11, LBD42, LEC2, LIF2, MEMB11, MIR172e, MYB41, NAC103,
NAC105, NCED2, NHD1, NPR1, NRPB2, NRT1:2, OFP15, OVA6, PARC6, PDE312, PGL5, PHOT1, PHS2, PIP2;8, POLGAMMA1, PRA1.A2, PRS3, PSBP-1, PUB29, PUT5, RAD51, RbcX1, ROPGAP3, ROT4, RPL15,
RPS9, RS31, RTFL6, scpl50, SCRM2, SD3, SDG38, SEP4, SESA2, SKL2, SMT1, SNRK2.5, STZ, SULA, SWEET1, SYP132, Tic20-I, TPPJ, TRIP-1, TTL1, UBC34, UCH1, UNE17, WIP3, YAB5,
ZAT6, ZFP4

Regulon: AT5G04390 targets
Family: C2H2
Product: C2H2-type zinc finger family protein
